N-acetylmuramate degradation in Klebsiella terrigena

Class: Amino-sugar metabolism. Proteins placed by automatic annotation (unreviewed entries).

Member: N-acetylmuramic acid 6-phosphate etherase (EC 4.2.1.126). Genes: murQ_1 (NCTC9997_00369, A0A485CU32)
  N-acetyl-D-muramate 6-phosphate + H2O = N-acetyl-D-glucosamine 6-phosphate + (R)-lactate [RHEA:26410]
